# Oxidative phosphorylation - Castellaniella defragrans
KEGG pathway cdn00190
Organism: Castellaniella defragrans (Prokaryotes > Bacteria > Betaproteobacteria > Castellaniella)
Projected from a reference pathway through KEGG orthologs, so not all of it need apply to this organism.
Class: Metabolism > Energy metabolism

Reactions:
* Succinate + Quinone => Fumarate + Hydroquinone. Quinone + Succinate <=> Hydroquinone + Fumarate (R02164, EC 1.3.5.1). Catalysed by succinate dehydrogenase flavoprotein subunit: BN940_13126; succinate dehydrogenase iron-sulfur subunit: BN940_13121; succinate dehydrogenase cytochrome b subunit: BN940_13136; succinate dehydrogenase membrane anchor subunit: BN940_13131.
* Ubiquinone + NADH + H+ => Ubiquinol + NAD+. Ubiquinone + NADH + H+ + 4 H+ <=> Ubiquinol + NAD+ + 4 H+ (R11945, EC 7.1.1.2). Catalysed by NADH-quinone oxidoreductase subunit A: BN940_04961; NADH-quinone oxidoreductase subunit B: BN940_04966; NADH-quinone oxidoreductase subunit C: BN940_04971; NADH-quinone oxidoreductase subunit D: BN940_04976; NADH-quinone oxidoreductase subunit E: BN940_04981; NADH-quinone oxidoreductase subunit F: BN940_04986; NADH-quinone oxidoreductase subunit G: BN940_04991; NADH-quinone oxidoreductase subunit H: BN940_04996; NADH-quinone oxidoreductase subunit I: BN940_05001; NADH-quinone oxidoreductase subunit J: BN940_05006; NADH-quinone oxidoreductase subunit K: BN940_05011; NADH-quinone oxidoreductase subunit L: BN940_05016; NADH-quinone oxidoreductase subunit M: BN940_05021; NADH-quinone oxidoreductase subunit N: BN940_05026.

Other genes on the map:
* BN940_01791: Ubiquinol-cytochrome C reductase iron-sulfur subunit [K00411; EC 7.1.1.8]
* BN940_01786: Ubiquinol--cytochrome c reductase, cytochrome B subunit [K00412]
* BN940_01781: ubiquinol cytochrome C oxidoreductase, cytochrome C1 subunit [K00413]
* BN940_02016: Heme O synthase, protoheme IX farnesyltransferase [K02257; EC 2.5.1.141]
* BN940_02041: Cytochrome c oxidase polypeptide III [K02276; EC 7.1.1.9]
* BN940_02056: Cytochrome c oxidase polypeptide I [K02274; EC 7.1.1.9]
* BN940_02351: Cytochrome c oxidase chain I [K02274; EC 7.1.1.9]
* BN940_02061: Cytochrome c oxidase polypeptide II [K02275; EC 7.1.1.9]
* BN940_02346: Cytochrome c oxidase chain II [K02275; EC 7.1.1.9]
* BN940_02021: Heme A synthase, cytochrome oxidase biogenesis protein [K02259; EC 1.17.99.9]
* BN940_02336: Heme A synthase, cytochrome oxidase biogenesis protein Cox15-CtaA [K02259; EC 1.17.99.9]
* BN940_07341: Cytochrome c oxidase subunit CcoN [K00404; EC 7.1.1.9]
* BN940_16491: Cytochrome c oxidase subunit CcoN [K00404; EC 7.1.1.9]
* BN940_07346: Cytochrome c oxidase subunit CcoO [K00405]
* BN940_16486: Cytochrome c oxidase subunit CcoO [K00405]
* BN940_07351: Cytochrome c oxidase subunit CcoQ [K00407]
* BN940_07356: Cytochrome c oxidase subunit CcoP [K00406]
* BN940_13291: putative Cytochrome bd2, subunit I [K00425; EC 7.1.1.7]
* BN940_14606: Cytochrome d ubiquinol oxidase subunit I [K00425; EC 7.1.1.7]
* BN940_13286: putative Cytochrome bd2, subunit II [K00426; EC 7.1.1.7]
* BN940_14601: Cytochrome d ubiquinol oxidase subunit II [K00426; EC 7.1.1.7]
* BN940_10301: cytochrome c, class I [K08738]
* BN940_16871: Cytochrome c551/c552 [K08738]
* BN940_17356: ATP synthase alpha chain [K02111; EC 7.1.2.2, 7.2.2.1]
* BN940_17346: ATP synthase beta chain [K02112; EC 7.1.2.2, 7.2.2.1]
* BN940_17351: ATP synthase gamma chain [K02115]
* BN940_17361: ATP synthase delta chain [K02113]
* BN940_17341: ATP synthase epsilon chain [K02114]
* BN940_17376: ATP synthase A chain [K02108]
* BN940_17366: ATP synthase B chain [K02109]
* BN940_17371: ATP synthase C chain [K02110]
* BN940_09546: Inorganic pyrophosphatase [K01507; EC 3.6.1.1]
* BN940_04471: Polyphosphate kinase [K00937; EC 2.7.4.1]

Modules complete in this genome:
* Cytochrome c oxidase, cbb3-type (M00156)
* NADH:quinone oxidoreductase, prokaryotes (M00144)
* Succinate dehydrogenase, prokaryotes (M00149)
* Cytochrome bc1 complex respiratory unit (M00151)
* Cytochrome c oxidase, prokaryotes (M00155)
* F-type ATPase, prokaryotes and chloroplasts (M00157)
